D-alanine biosynthesis in Parabacteroides distasonis ATCC 8503

Class: Amino-acid biosynthesis. Proteins placed by automatic annotation (unreviewed entries).

Sub-pathway: D-alanine from L-alanine
Step 1 of 1: alanine racemase (EC 5.1.1.1). Genes: BDI_3384 (A6LHC3)
  L-alanine = D-alanine [RHEA:20249]
